EMBL GEMs Novosphingobium resinovorum SA1: Transport, Outer Membrane
Organism: Novosphingobium resinovorum SA1
34 reactions and 15 genes.
The model file names no subsystems; reactions are grouped by the subsystem or pathway that their identifiers have in BiGG, VMH, KEGG or MetaCyc, so a group may be only a fragment of its pathway.

- 3,4-Dihydroxybenzoate [extracellular space] <=> 3,4-Dihydroxybenzoate [periplasm]. 3,4DHBZt2, encoded by BES08_RS01100 [WP_069707463_1].
- 3-Methylbutanoic acid [extracellular space] <=> 3-Methylbutanoic acid [periplasm]. 3-methylbutanoic acid transport via diffusion (extracellular to periplasm), encoded by BES08_RS13410 [WP_069708598_1].
- 3-Oxoadipate [extracellular space] <=> 3-Oxoadipate [periplasm]. 3OXOADPt LPAREN ex RPAREN, no gene assigned.
- 4-Hydroxybenzoate [extracellular space] <=> 4-Hydroxybenzoate [periplasm]. 4-Hydroxybenzoate transport (extracellular), encoded by BES08_RS13410 [WP_069708598_1].
- Arsenate [extracellular space] <=> Arsenate [periplasm]. Arsenate transporter (extracellular to periplasm), encoded by BES08_RS13410 [WP_069708598_1].
- Benzoate [extracellular space] <=> Benzoate [periplasm]. Benzoate transport via diffusion (extracellular to periplasm), encoded by BES08_RS13410 [WP_069708598_1].
- Deoxyadenosine [extracellular space] <=> Deoxyadenosine [periplasm]. Deoxyadenosine transport via diffusion (extracellular to periplasm), no gene assigned.
- Deoxycytidine [extracellular space] <=> Deoxycytidine [periplasm]. Deoxycytidine transport via diffusion (extracellular to periplasm), no gene assigned.
- Dodecanoate (n-C12:0) [extracellular space] => Dodecanoate (n-C12:0) [periplasm]. Fatty acid (dodecanoate) transport via facilitated irreversible diffusion (extracellular to periplasm), encoded by BES08_RS00535 [WP_008832268_1] or BES08_RS31085 [WP_036526777_1].
- Fe-enterobactin [extracellular space] + H+ [periplasm] => H+ [cytosol] + Fe-enterobactin [periplasm]. Fe-enterobactin transport via ton system (extracellular), encoded by (tolQ [WP_008831780_1] and BES08_RS17170 [WP_036528115_1] and BES08_RS01325 [WP_069707488_1] and BES08_RS23280 [WP_069709488_1]) or (tolQ [WP_008831780_1] and BES08_RS17170 [WP_036528115_1] and BES08_RS01325 [WP_069707488_1] and BES08_RS24225 [WP_069709540_1]).
- Ferulate [extracellular space] <=> Ferulate [periplasm]. Ferulate transport via diffusion  extracellular to periplasm, no gene assigned.
- Guanine [extracellular space] <=> Guanine [periplasm]. Guanine transport via diffusion (extracellular to periplasm), encoded by BES08_RS13410 [WP_069708598_1].
- Hexadecanoate (n-C16:0) [extracellular space] => Hexadecanoate (n-C16:0) [periplasm]. Hexadecanoate transport via facilitated irreversible diffusion (extracellular to periplasm), encoded by BES08_RS00535 [WP_008832268_1] or BES08_RS31085 [WP_036526777_1].
- Hexadecenoate (n-C16:1) [extracellular space] => Hexadecenoate (n-C16:1) [periplasm]. Hexadecenoate transport via facilitated irreversible diffusion (extracellular to periplasm), encoded by BES08_RS00535 [WP_008832268_1] or BES08_RS31085 [WP_036526777_1].
- 4-Hydroxyphenylacetate [extracellular space] <=> 4-Hydroxyphenylacetate [periplasm]. 4-hydroxyphenylacetate transport via diffusion (extracellular to periplasm), encoded by BES08_RS19300 [WP_008831651_1].
- Isobutyrate [extracellular space] <=> Isobutyrate [periplasm]. Isobutyrate transport via diffusion (extracellular to periplasm), encoded by BES08_RS13410 [WP_069708598_1].
- Myo-Inositol hexakisphosphate [extracellular space] => Myo-Inositol hexakisphosphate [periplasm]. Myo-inositol phosphate transport via diffusion (extracellular to periplasm), no gene assigned.
- M-Xylene [extracellular space] <=> M-Xylene [periplasm]. Xylt1, no gene assigned.
- Octadecanoate (n-C18:0) [extracellular space] => Octadecanoate (n-C18:0) [periplasm]. Octadecanoate transport via facilitated irreversible diffusion (extracellular to periplasm), encoded by BES08_RS00535 [WP_008832268_1] or BES08_RS31085 [WP_036526777_1].
- Octadecenoate (n-C18:1) [extracellular space] => Octadecenoate (n-C18:1) [periplasm]. Octadecenoate (n-C18:1) transport via facilitated irreversible diffusion (extracellular to periplasm), encoded by BES08_RS00535 [WP_008832268_1] or BES08_RS31085 [WP_036526777_1].
- Oxalate [extracellular space] <=> Oxalate [periplasm]. Oxalate:Formate antiporter (extracellular to periplasm), encoded by BES08_RS13410 [WP_069708598_1].
- Protoheme [periplasm] => Protoheme [extracellular space]. Protoheme transport irreversible out via diffusion (periplasm to extracellular), no gene assigned.
- P-methyltoluene [extracellular space] <=> P-methyltoluene [periplasm]. P Xylt1, no gene assigned.
- H+ [periplasm] + Salmochelin-S4-Fe-III [extracellular space] => H+ [cytosol] + Salmochelin-S4-Fe-III [periplasm]. Salmochelin S4 Fe III transport via ton system extracellular, encoded by (tolQ [WP_008831780_1] and BES08_RS17170 [WP_036528115_1] and BES08_RS22315 [WP_036528979_1] and BES08_RS01325 [WP_069707488_1]) or (tolQ [WP_008831780_1] and BES08_RS17170 [WP_036528115_1] and BES08_RS23430 [WP_036529099_1] and BES08_RS01325 [WP_069707488_1]) or (tolQ [WP_008831780_1] and BES08_RS17170 [WP_036528115_1] and BES08_RS01325 [WP_069707488_1] and BES08_RS24225 [WP_069709540_1]).
- Toluene [extracellular space] <=> Toluene [periplasm]. Toluene  outer membrane porin transport, encoded by BES08_RS13410 [WP_069708598_1].
- Tetradecanoate (n-C14:0) [extracellular space] => Tetradecanoate (n-C14:0) [periplasm]. Tetradecanoate transport via facilitated irreversible diffusion (extracellular to periplasm), encoded by BES08_RS00535 [WP_008832268_1] or BES08_RS31085 [WP_036526777_1].
- Tetradecenoate (n-C14:1) [extracellular space] => Tetradecenoate (n-C14:1) [periplasm]. Tetradecenoate transport via facilitated irreversible diffusion (extracellular to periplasm), encoded by BES08_RS00535 [WP_008832268_1] or BES08_RS31085 [WP_036526777_1].
- Uridine [extracellular space] <=> Uridine [periplasm]. Uridine transport via diffusion (extracellular to periplasm), no gene assigned.
- Vanillin [extracellular space] <=> Vanillin [periplasm]. Vanillin transport via diffusion  extracellular to periplasm, no gene assigned.
- Vanillate [extracellular space] <=> Vanillate [periplasm]. Vanillate transport via diffusion  extracellular to periplasm, no gene assigned.
- Novobiocin [extracellular space] <=> Novobiocin [periplasm]. Novobiocin transport via diffusion (extracellular to periplasm), spontaneous (no gene).
- H+ [periplasm] + Novobiocin [periplasm] => H+ [cytosol] + Novobiocin [extracellular space]. Novobiocin transport via TolC system, encoded by BES08_RS16760 [WP_036526138_1] and BES08_RS13695 [WP_069708626_1] and BES08_RS16755 [WP_069708991_1].
- Rifampin [extracellular space] <=> Rifampin [periplasm]. Rifampin transport via diffusion (extracellular to periplasm), spontaneous (no gene).
- H+ [periplasm] + Rifampin [periplasm] => H+ [cytosol] + Rifampin [extracellular space]. Rifampin transport via TolC system, encoded by BES08_RS16760 [WP_036526138_1] and BES08_RS13695 [WP_069708626_1] and BES08_RS16755 [WP_069708991_1].

Genes: BES08_RS01100, BES08_RS13410, BES08_RS00535, BES08_RS31085, tolQ, BES08_RS17170, BES08_RS01325, BES08_RS23280, BES08_RS24225, BES08_RS19300, BES08_RS16760, BES08_RS13695, BES08_RS16755, BES08_RS22315, BES08_RS23430